One subsystem of 2754045.3 (emmamglass/ProbioticsAndWomensHealth), a genome-scale metabolic model of Aeromicrobium phoceense: 6 reactions and 2 genes.
The model file names no subsystems; reactions are grouped by the subsystem or pathway that their identifiers have in BiGG, VMH, KEGG or MetaCyc, so a group may be only a fragment of its pathway.
Identifiers like fsy:FsymDg_2013 are KEGG genes, often of other species, which seem to stand in for this genome's matching genes.

1. rxn07689, EC 2.3.1.16
   (+)-7-Isojasmonic acid CoA + Acetyl-CoA ⇌ 3-Oxo-OPC4-CoA + CoA  (cytosol)
   Genes: fsy:FsymDg_2013

2. rxn07681, EC 2.3.1.16
   OPC6-CoA + Acetyl-CoA ⇌ 3-Oxo-OPC8-CoA + CoA  (cytosol)
   Genes: fsy:FsymDg_2013

3. rxn07685, EC 2.3.1.16
   OPC4-CoA + Acetyl-CoA ⇌ 3-Oxo-OPC6-CoA + CoA  (cytosol)
   Genes: fsy:FsymDg_2013

4. rxn07686, EC 1.3.3.6
   FAD + OPC4-CoA ⇌ trans-2-Enoyl-OPC4-CoA + FADH2  (cytosol)
   Genes: aez:C3E78_16365

5. rxn07678, EC 1.3.3.6
   OPC8-CoA + FAD ⇌ trans-2-Enoyl-OPC8-CoA + FADH2  (cytosol)
   Genes: aez:C3E78_16365

6. rxn07682, EC 1.3.3.6
   FAD + OPC6-CoA ⇌ trans-2-Enoyl-OPC6-CoA + FADH2  (cytosol)
   Genes: aez:C3E78_16365

Subsystem: alpha-Linolenic acid metabolism